Organism: Physcomitrium patens
Source: MapMan bin assignment (MapMan store resource 542)

Aldehyde decarbonylase component (2):
pp3c11_6250v3.1 pp3c2_29100v3.1

Aldehyde-generating component (4):
pp3c11_6250v3.1, pp3c18_18020v3.1, pp3c2_29100v3.1, pp3c7_5340v3.1

Electron supply module (6):
pp3c10_10860v3.1 pp3c14_25320v3.1 pp3c1_15390v3.1 pp3c21_6830v3.1 pp3c22_6000v3.1 pp3c2_21100v3.1

MapMan bin: Cell wall organisation > cutin and suberin > cuticular lipid formation > alkane-forming pathway > CER1-CER3 alkane-forming complex
Identifier: 21.9.1.7.1
Parent bin: Cell wall organisation > cutin and suberin > cuticular lipid formation > alkane-forming pathway
Child terms with annotated genes: Cell wall organisation > cutin and suberin > cuticular lipid formation > alkane-forming pathway > CER1-CER3 alkane-forming complex > aldehyde decarbonylase component CER1 (2); Cell wall organisation > cutin and suberin > cuticular lipid formation > alkane-forming pathway > CER1-CER3 alkane-forming complex > aldehyde-generating component CER3 (4); Cell wall organisation > cutin and suberin > cuticular lipid formation > alkane-forming pathway > CER1-CER3 alkane-forming complex > electron supply module (6)
